Pantothenate and CoA biosynthesis - Littorina saxatilis
KEGG pathway lsax00770
Organism: Littorina saxatilis (Eukaryotes > Animals > other Protostomes > Mollusks)
Derived from the reference map by orthology, which does not show that the pathway is active here.
Only part of this genome's gene assignments is listed here.
Class: Metabolism > Metabolism of cofactors and vitamins

Coenzyme A biosynthesis, pantothenate => CoA (module M00120, complete in this genome):
1. Pantothenate => D-4'-Phosphopantothenate. ATP + Pantothenate <=> ADP + D-4'-Phosphopantothenate (R03018, EC 2.7.1.33). Catalysed by type II pantothenate kinase: 138981812.
2. D-4'-Phosphopantothenate => (R)-4'-Phosphopantothenoyl-L-cysteine. ATP + D-4'-Phosphopantothenate + L-Cysteine <=> AMP + Diphosphate + (R)-4'-Phosphopantothenoyl-L-cysteine (R04230, EC 6.3.2.51). Catalysed by phosphopantothenate---cysteine ligase (ATP): 138947224.
3. (R)-4'-Phosphopantothenoyl-L-cysteine => Pantetheine 4'-phosphate. (R)-4'-Phosphopantothenoyl-L-cysteine <=> Pantetheine 4'-phosphate + CO2 (R03269, EC 4.1.1.36). Catalysed by phosphopantothenoylcysteine decarboxylase: 138974442.
4. Pantetheine 4'-phosphate <=> Dephospho-CoA. ATP + Pantetheine 4'-phosphate <=> Diphosphate + Dephospho-CoA (R03035, EC 2.7.7.3). Catalysed by phosphopantetheine adenylyltransferase / dephospho-CoA kinase: 138981492.
5. Dephospho-CoA => CoA. ATP + Dephospho-CoA <=> ADP + CoA (R00130, EC 2.7.1.24). Catalysed by phosphopantetheine adenylyltransferase / dephospho-CoA kinase: 138981492.

Further reactions:
* L-Valine <=> 3-Methyl-2-oxobutanoic acid. L-Valine + 2-Oxoglutarate <=> 3-Methyl-2-oxobutanoic acid + L-Glutamate (R01214, EC 2.6.1.42). Catalysed by branched-chain amino acid aminotransferase: 138971810.
* Spermine => 3-Aminopropanal. Spermine + Oxygen + H2O <=> Spermidine + 3-Aminopropanal + Hydrogen peroxide (R09076, EC 1.5.3.17). Catalysed by polyamine oxidase: 138980080.
* CoA + Apo-[acyl-carrier protein] => Acyl-carrier protein + Adenosine 3',5'-bisphosphate. CoA + Apo-[acyl-carrier protein] <=> Adenosine 3',5'-bisphosphate + Acyl-carrier protein (R01625, EC 2.7.8.-). Catalysed by 4'-phosphopantetheinyl transferase: 138968923.
* 5,6-Dihydrouracil <=> Uracil. 5,6-Dihydrouracil + NADP+ <=> Uracil + NADPH + H+ (R00978, EC 1.3.1.2). Catalysed by dihydropyrimidine dehydrogenase (NADP+): 138967319.
* 3-Ureidopropionate => beta-Alanine. 3-Ureidopropionate + H2O <=> beta-Alanine + CO2 + Ammonia (R00905, EC 3.5.1.6). Catalysed by beta-ureidopropionase: 138976590.
* Pantetheine => Pantetheine 4'-phosphate. ATP + Pantetheine <=> ADP + Pantetheine 4'-phosphate (R02971, EC 2.7.1.33). Catalysed by type II pantothenate kinase: 138981812.
* N-((R)-Pantothenoyl)-L-cysteine => (R)-4'-Phosphopantothenoyl-L-cysteine. ATP + N-((R)-Pantothenoyl)-L-cysteine <=> ADP + (R)-4'-Phosphopantothenoyl-L-cysteine (R04391, EC 2.7.1.33). Catalysed by type II pantothenate kinase: 138981812.

Modules complete in this genome:
* Pyrimidine degradation, uracil => beta-alanine, thymine => 3-aminoisobutanoate (M00046)
* Coenzyme A biosynthesis, pantothenate => CoA (M00120)
